A KEGG organism pathway
Organism: Sinorhizobium mexicanum (Prokaryotes > Bacteria > Alphaproteobacteria > Sinorhizobium)
Genes are placed on KEGG's reference pathway by orthology. The organism may not use every step.

[Reaction sequence 1]
1) D-Galactonate => 2-Dehydro-3-deoxy-D-galactonate. D-Galactonate <=> 2-Dehydro-3-deoxy-D-galactonate + H2O (R03033, EC 4.2.1.6). Catalysed by galactonate dehydratase: dgoD (FKV68_25230), dgoD (FKV68_27510), FKV68_29180.
2) 2-Dehydro-3-deoxy-D-galactonate => 2-Dehydro-3-deoxy-6-phospho-D-galactonate. ATP + 2-Dehydro-3-deoxy-D-galactonate <=> ADP + 2-Dehydro-3-deoxy-6-phospho-D-galactonate (R03387, EC 2.7.1.58). Catalysed by 2-dehydro-3-deoxygalactonokinase: FKV68_04480.
3) 2-Dehydro-3-deoxy-6-phospho-D-galactonate => D-Glyceraldehyde 3-phosphate. 2-Dehydro-3-deoxy-6-phospho-D-galactonate <=> Pyruvate + D-Glyceraldehyde 3-phosphate (R01064, EC 4.1.2.21). Catalysed by 2-dehydro-3-deoxyphosphogalactonate aldolase: FKV68_04475.
4) D-Glyceraldehyde 3-phosphate => 3-Phospho-D-glyceroyl phosphate. D-Glyceraldehyde 3-phosphate + Orthophosphate + NAD+ <=> 3-Phospho-D-glyceroyl phosphate + NADH + H+ (R01061, EC 1.2.1.12). Catalysed by glyceraldehyde 3-phosphate dehydrogenase (phosphorylating): gap (FKV68_17585).
5) 3-Phospho-D-glyceroyl phosphate => 3-Phospho-D-glycerate. ATP + 3-Phospho-D-glycerate <=> ADP + 3-Phospho-D-glyceroyl phosphate (R01512, EC 2.7.2.3). Catalysed by phosphoglycerate kinase: FKV68_17595.

[Reaction sequence 2 (genes listed for only part of it)]
1) D-Galactose <=> alpha-D-Galactose (R10619, EC 5.1.3.3). Catalysed by aldose 1-epimerase: FKV68_19735, FKV68_25235, FKV68_27485.
2) alpha-D-Galactose => alpha-D-Galactose 1-phosphate. Reaction R01092. No gene is listed for this step.
3) alpha-D-Galactose 1-phosphate + UDP-glucose <=> UDP-alpha-D-galactose + D-Glucose 1-phosphate. Reaction R00955. No gene is listed for this step.
4) UDP-alpha-D-galactose <=> UDP-glucose. UDP-glucose <=> UDP-alpha-D-galactose (R00291, EC 5.1.3.2). Catalysed by UDP-glucose 4-epimerase: FKV68_29735, galE (FKV68_29845), FKV68_31520, FKV68_01675, galE (FKV68_03215).

[Further reactions]
Galactitol => D-Tagatose. Galactitol + NAD+ <=> D-Tagatose + NADH + H+ (R02928, EC 1.1.1.16). Catalysed by galactitol 2-dehydrogenase / sorbitol dehydrogenase: FKV68_15975.
D-Tagatose 1,6-bisphosphate <=> Glycerone phosphate + D-Glyceraldehyde 3-phosphate (R01069, EC 4.1.2.40). Catalysed by tagatose 1,6-diphosphate aldolase: FKV68_08680.
D-Galactose => D-Galactono-1,4-lactone. D-Galactose + NAD+ <=> D-Galactono-1,4-lactone + NADH + H+ (R01094, EC 1.1.1.48). Catalysed by D-galactose 1-dehydrogenase: FKV68_06230; galactose dehydrogenase: FKV68_04485.
D-Galactose => D-Galactono-1,4-lactone. D-Galactose + NADP+ <=> D-Galactono-1,4-lactone + NADPH + H+ (R01097, EC 1.1.1.120, 1.1.1.48). Catalysed by D-galactose 1-dehydrogenase: FKV68_06230; galactose dehydrogenase: FKV68_04485.
Lactose => alpha-D-Glucose + D-Galactose. Lactose + H2O <=> alpha-D-Glucose + D-Galactose (R01678, EC 3.2.1.23). Catalysed by beta-galactosidase: FKV68_25265.
alpha-D-Glucose <=> alpha-D-Glucose 6-phosphate. ATP + alpha-D-Glucose <=> ADP + alpha-D-Glucose 6-phosphate (R01786, EC 2.7.1.2). Catalysed by glucokinase: FKV68_01045.
Galactan => D-Galactose. Galactan + H2O <=> D-Galactose + Galactan (R01105, EC 3.2.1.23). Catalysed by beta-galactosidase: FKV68_25265.
alpha-D-Galactosyl-(1->3)-1D-myo-inositol <=> D-Galactose + myo-Inositol. alpha-D-Galactosyl-(1->3)-1D-myo-inositol + H2O <=> myo-Inositol + D-Galactose (R01194, EC 3.2.1.22). Catalysed by alpha-galactosidase: FKV68_25295, FKV68_25320.
Raffinose => Sucrose. Raffinose + H2O <=> D-Galactose + Sucrose (R01103, EC 3.2.1.22). Catalysed by alpha-galactosidase: FKV68_25295, FKV68_25320.
Sucrose => D-Glucose + D-Fructose. Sucrose + H2O <=> D-Fructose + D-Glucose (R00801, EC 3.2.1.20, 3.2.1.26). Catalysed by alpha-glucosidase: FKV68_03850, FKV68_15425; beta-fructofuranosidase: FKV68_23055.
Raffinose => Melibiose. Raffinose + H2O <=> Melibiose + D-Fructose (R02410, EC 3.2.1.26). Catalysed by beta-fructofuranosidase: FKV68_23055.
Melibiose => D-Galactose + D-Glucose. Melibiose + H2O <=> D-Galactose + D-Glucose (R01101, EC 3.2.1.22). Catalysed by alpha-galactosidase: FKV68_25295, FKV68_25320.
Stachyose => D-Galactose + Raffinose. Stachyose + H2O <=> Raffinose + D-Galactose (R03634, EC 3.2.1.22). Catalysed by alpha-galactosidase: FKV68_25295, FKV68_25320.
Stachyose => D-Gal alpha 1->6D-Gal alpha 1->6D-Glucose. Stachyose + H2O <=> D-Gal alpha 1->6D-Gal alpha 1->6D-Glucose + D-Fructose (R03635, EC 3.2.1.26). Catalysed by beta-fructofuranosidase: FKV68_23055.
D-Gal alpha 1->6D-Gal alpha 1->6D-Glucose => Melibiose + D-Galactose. D-Gal alpha 1->6D-Gal alpha 1->6D-Glucose + H2O <=> D-Galactose + Melibiose (R05549, EC 3.2.1.22). Catalysed by alpha-galactosidase: FKV68_25295, FKV68_25320.
D-Glucose 1-phosphate <=> UDP-glucose. UTP + D-Glucose 1-phosphate <=> Diphosphate + UDP-glucose (R00289, EC 2.7.7.9). Catalysed by UTP--glucose-1-phosphate uridylyltransferase: galU (FKV68_17830), FKV68_29925.
D-Glucose 1-phosphate <=> alpha-D-Glucose 6-phosphate (R00959, EC 5.4.2.2). Catalysed by phosphoglucomutase: FKV68_18010.
3-beta-D-Galactosyl-sn-glycerol <=> Glycerol + D-Galactose. 3-beta-D-Galactosyl-sn-glycerol + H2O <=> D-Galactose + Glycerol (R01104, EC 3.2.1.22). Catalysed by alpha-galactosidase: FKV68_25295, FKV68_25320.
Epimelibiose <=> D-Mannose + D-Galactose. Epimelibiose + H2O <=> D-Mannose + D-Galactose (R01329, EC 3.2.1.22). Catalysed by alpha-galactosidase: FKV68_25295, FKV68_25320.
Melibiitol <=> D-Sorbitol + D-Galactose. Melibiitol + H2O <=> D-Sorbitol + D-Galactose (R02926, EC 3.2.1.22). Catalysed by alpha-galactosidase: FKV68_25295, FKV68_25320.

The pathway described above: Galactose metabolism - Sinorhizobium mexicanum
KEGG pathway emx00052
Class: Metabolism > Carbohydrate metabolism

[Modules complete in this genome]
Galactonate degradation, De Ley-Doudoroff pathway, galactonate => glycerate-3P (M00552)
